# Phosphotransferase system (PTS) - Moritella sp. 36
KEGG pathway moq02060
Organism: Moritella sp. 36 (Prokaryotes > Bacteria > other Gammaproteobacteria > Moritella)
Genes are placed on KEGG's reference pathway by orthology. The organism may not use every step.
Only part of this genome's gene assignments is listed here.
Class: Environmental Information Processing > Membrane transport

## Interactions and regulation (reference wiring, genes placed by orthology)
  ptsI activates fruB by phosphorylation.
  fruB activates fruA by phosphorylation.
  D-Glucose is linked to the complex of crr + ptsG (relation type not given).
  The complex of crr + ptsG is linked to D-Glucose 6-phosphate (relation type not given).
  pfkB is linked to beta-D-Fructose 1,6-bisphosphate (relation type not given).
  N-Acetyl-D-glucosamine is linked to HWV03_16730 [nagE] (relation type not given).
  HWV03_16730 [nagE] is linked to N-Acetyl-D-glucosamine 6-phosphate (relation type not given).
  Maltose/D-Glucose is linked to crr (relation type not given).
  crr is linked to Maltose 6'-phosphate/D-Glucose 6-phosphate (relation type not given).
  Arbutin/Salicin/Cellobiose is linked to crr (relation type not given).
  crr is linked to Arbutin 6-phosphate/Salicin 6-phosphate/6-Phospho-beta-D-glucosyl-(1,4)-D-glucose (relation type not given).
  alpha,alpha-Trehalose is linked to crr (relation type not given).
  crr is linked to alpha,alpha'-Trehalose 6-phosphate (relation type not given).
  N-Acetylmuramate is linked to crr (relation type not given).
  crr is linked to N-Acetylmuramic acid 6-phosphate (relation type not given).
  Cellobiose/Chitobiose is linked to HWV03_06935 [celB] (relation type not given).
  HWV03_06935 [celB] is linked to N,N'-Diacetylchitobiose 6'-phosphate/6-Phospho-beta-D-glucosyl-(1,4)-D-glucose (relation type not given).

## Genes
  pfkB (HWV03_06510): 1-phosphofructokinase [K00882; EC 2.7.1.56]
  HWV03_06935: PTS sugar transporter subunit IIC [K02761]
  fruA (HWV03_06515): fructose PTS system EIIBC or EIIC component [K02770; EC 2.7.1.202]
  crr (HWV03_16110): sugar PTS system EIIA component [K02777; EC 2.7.1.-]
  ptsG (HWV03_02690): glucose PTS system EIICB or EIICBA component [K02779; EC 2.7.1.199]
  HWV03_16730: PTS transporter subunit EIIC [K02804; EC 2.7.1.193]
  ptsI (HWV03_16105): phosphoenolpyruvate-protein phosphotransferase (PTS system enzyme I) [K08483; EC 2.7.3.9]
  fruB (HWV03_06505): multiphosphoryl transfer protein [K11183; EC 2.7.1.202]
